A KEGG organism pathway
Organism: Nicotiana attenuata (coyote tobacco) (Eukaryotes > Plants > Eudicots > Nightshade family)
Projected from a reference pathway through KEGG orthologs, so not all of it need apply to this organism.

## Reactions
- L-Leucine <=> 4-Methyl-2-oxopentanoate. L-Leucine + 2-Oxoglutarate <=> 4-Methyl-2-oxopentanoate + L-Glutamate (R01090, EC 2.6.1.42). Catalysed by branched-chain amino acid aminotransferase: 109244694, 109211373, 109233330, 109239465, 109228853, 109219791, 109207780.
- L-Valine <=> 3-Methyl-2-oxobutanoic acid. L-Valine + 2-Oxoglutarate <=> 3-Methyl-2-oxobutanoic acid + L-Glutamate (R01214, EC 2.6.1.42). Catalysed by branched-chain amino acid aminotransferase: 109244694, 109211373, 109233330, 109239465, 109228853, 109219791, 109207780.
- L-Isoleucine <=> (S)-3-Methyl-2-oxopentanoic acid. L-Isoleucine + 2-Oxoglutarate <=> (S)-3-Methyl-2-oxopentanoic acid + L-Glutamate (R02199, EC 2.6.1.42). Catalysed by branched-chain amino acid aminotransferase: 109244694, 109211373, 109233330, 109239465, 109228853, 109219791, 109207780.
- Indolylmethylthiohydroximate => Indolylmethyl-desulfoglucosinolate. Indolylmethylthiohydroximate + UDP-glucose <=> Indolylmethyl-desulfoglucosinolate + UDP (R08164, EC 2.4.1.195). Catalysed by N-hydroxythioamide S-beta-glucosyltransferase: 109209750.
- 2-(2'-Methylthio)ethylmalic acid <=> 3-(2'-Methylthio)ethylmalic acid (R08620, EC 4.2.1.170). Catalysed by 3-isopropylmalate/(R)-2-methylmalate dehydratase large subunit: 109239310, 109219614, 109232387.
- 2-Oxo-5-methylthiopentanoic acid <=> Homomethionine. 2-Oxo-5-methylthiopentanoic acid + L-Amino acid <=> Homomethionine + 2-Oxo acid (R08622, EC 2.6.1.-). Catalysed by branched-chain amino acid aminotransferase: 109244694, 109211373, 109233330, 109239465, 109228853, 109219791, 109207780.
- 4-Methylthiobutylthiohydroximate => 3-Methylthiopropyl-desulfoglucosinolate. 4-Methylthiobutylthiohydroximate + UDP-glucose <=> 3-Methylthiopropyl-desulfoglucosinolate + UDP (R08668, EC 2.4.1.195). Catalysed by N-hydroxythioamide S-beta-glucosyltransferase: 109209750.
- 2-(3'-Methylthio)propylmalic acid <=> 3-(3'-Methylthio)propylmalic acid (R08624, EC 4.2.1.170). Catalysed by 3-isopropylmalate/(R)-2-methylmalate dehydratase large subunit: 109239310, 109219614, 109232387.
- 2-Oxo-6-methylthiohexanoic acid <=> Dihomomethionine. 2-Oxo-6-methylthiohexanoic acid + L-Amino acid <=> Dihomomethionine + 2-Oxo acid (R08626, EC 2.6.1.-). Catalysed by branched-chain amino acid aminotransferase: 109244694, 109211373, 109233330, 109239465, 109228853, 109219791, 109207780.
- 2-(4'-Methylthio)butylmalic acid <=> 3-(4'-Methylthio)butylmalic acid (R08628, EC 4.2.1.170). Catalysed by 3-isopropylmalate/(R)-2-methylmalate dehydratase large subunit: 109239310, 109219614, 109232387.
- 2-(5'-Methylthio)pentylmalic acid <=> 3-(5'-Methylthio)pentylmalic acid (R08634, EC 4.2.1.170). Catalysed by 3-isopropylmalate/(R)-2-methylmalate dehydratase large subunit: 109239310, 109219614, 109232387.
- 2-(6'-Methylthio)hexylmalic acid <=> 3-(6'-Methylthio)hexylmalic acid (R08641, EC 4.2.1.170). Catalysed by 3-isopropylmalate/(R)-2-methylmalate dehydratase large subunit: 109239310, 109219614, 109232387.
- 2-(7'-Methylthio)heptylmalic acid <=> 3-(7'-Methylthio)heptylmalic acid (R08645, EC 4.2.1.170). Catalysed by 3-isopropylmalate/(R)-2-methylmalate dehydratase large subunit: 109239310, 109219614, 109232387.
- Phenylacetothiohydroximate => Benzyl-desulfoglucosinolate. UDP-glucose + Phenylacetothiohydroximate <=> UDP + Desulfoglucotropeolin (R03213, EC 2.4.1.195). Catalysed by N-hydroxythioamide S-beta-glucosyltransferase: 109209750.

This pathway is Glucosinolate biosynthesis - Nicotiana attenuata (coyote tobacco).
KEGG pathway nau00966
Class: Metabolism > Biosynthesis of other secondary metabolites
